# Enzyme classification > EC_4 lyases > EC_4.1 carbon-carbon lyase

Organism: Avicennia marina
Source: MapMan bin assignment (PLAZA 5.0)

Genes assigned to this bin (6):
- MSTRG.19788
- MSTRG.6000
- MSTRG.6342
- MSTRG.6346
- MSTRG.6347
- MSTRG.873

Identifier: 50.4.1
Parent bin: Enzyme classification > EC_4 lyases
